RNA biosynthesis > transcriptional regulation > B3  transcription factor superfamily
Arabidopsis thaliana, MapMan bin assignment (MapMan store resource 532)

Identifier: 15.5.5
Parent bin: RNA biosynthesis > transcriptional regulation
Child terms with annotated genes: RNA biosynthesis > transcriptional regulation > B3  transcription factor superfamily > transcription factor (ARF) (23); RNA biosynthesis > transcriptional regulation > B3  transcription factor superfamily > transcription factor (REM) (85); RNA biosynthesis > transcriptional regulation > B3  transcription factor superfamily > transcription factor (RAV/NGATHA) (13); RNA biosynthesis > transcriptional regulation > B3  transcription factor superfamily > transcription factor (LAV-VAL) (3); RNA biosynthesis > transcriptional regulation > B3  transcription factor superfamily > transcription factor (LAV-ABI3) (3)

RNA biosynthesis > transcriptional regulation > B3  transcription factor superfamily > transcription factor (ARF) (23):
- ARF10 (auxin response factor 10)
- ARF9 (auxin response factor 9)
- ARF2 (auxin response factor 2)
- ARF1
- ARF6 (auxin response factor 6)
- ARF12 (auxin response factor 12)
- ARF11 (auxin response factor 11)
- ARF18 (auxin response factor 18)
- ARF19 (auxin response factor 19)
- ARF20 (auxin response factor 20)
- ARF17 (auxin response factor 17)
- ETT (Transcriptional factor B3 family protein / auxin-responsive factor AUX/IAA-like protein)
- ARF22 (auxin response factor 22)
- ARF21 (auxin response factor 21)
- ARF4 (auxin response factor 4)
- ARF16 (auxin response factor 16)
- ARF8 (auxin response factor 8)
- MP (Transcriptional factor B3 family protein / auxin-responsive factor AUX/IAA-like protein)
- ARF13 (AUXIN RESPONSE FACTOR 13)
- ARF15 (auxin response factor 15)
- ARF23 (auxin response factor 23)
- ARF14 (auxin response factor 14)
- NPH4 (Transcriptional factor B3 family protein / auxin-responsive factor AUX/IAA-like protein)

RNA biosynthesis > transcriptional regulation > B3  transcription factor superfamily > transcription factor (REM) (85):
AT2G24690, AT1G20600, AT2G24650, VDD, AT4G31640, AT5G60142, AT4G12617, AT3G06220, AT2G24670, AT5G26805, AT1G05930, AT4G31680, AT5G54067, AT3G18960, AT4G31690, AT1G50220, AT5G25475, AT2G21920, RTV1, AT5G38500, AT5G46915, AT1G78640, AT2G32645, AT4G31620, AT2G24645,
AT1G78635, AT4G33280, AT5G42700, AT5G60140, REM1, VRN1, AT1G32030, AT1G16640, AT1G10455, AT3G24850, AT2G35310, AT2G16210, AT2G33720, AT2G24680, AT5G32460, AT4G31615, AT5G38490, AT2G27410, AT1G49475, AT4G05630, AT4G31650, AT1G05615, AT5G25470, AT2G18810, AT5G58280,
AT5G60130, AT1G51970, AT4G01580, REM22, AT5G18090, AT1G43171, AT3G49610, AT2G24696, AT1G08985, AT3G06160, AT4G03160, AT1G50190, AT3G53310, AT2G31460, AT4G34400, AT4G31660, AT4G03170, AT4G02870, AT2G13985, AT1G26680, AT5G09780, AT2G24681, AT2G31720, AT2G32905, AT2G24700,
AT1G05920, AT5G24050, AT2G31420, AT5G57720, AT4G31630, AT3G19184, AT3G28853, AT5G66980, AT3G46770, MEE45

RNA biosynthesis > transcriptional regulation > B3  transcription factor superfamily > transcription factor (RAV/NGATHA) (13):
DPA4, ABS2, TEM1, AT3G11580, NGA4, RAV1, NGA2, NGA3, NGA1, AT1G50680, AT1G51120, EDF3, RAV2

RNA biosynthesis > transcriptional regulation > B3  transcription factor superfamily > transcription factor (LAV-VAL) (3):
- HSI2 (B3 domain-containing transcription repressor VAL1)
- HSL1
- VAL3 (VP1/ABI3-like 3)

RNA biosynthesis > transcriptional regulation > B3  transcription factor superfamily > transcription factor (LAV-ABI3) (3):
ABI3, FUS3, LEC2
